Organism: Geodermatophilus nigrescens. Proteins placed by automatic annotation (unreviewed entries).

Other members. Genes: SAMN05444351_0611 (A0A1M5E165)

Pathway: protein glycosylation (protein modification) in Geodermatophilus nigrescens.
